Pathway: Polycyclic aromatic hydrocarbon degradation - Caballeronia sp. SBC2
KEGG pathway caba00624
Organism: Caballeronia sp. SBC2 (Prokaryotes > Bacteria > Betaproteobacteria > Caballeronia)
Projected from a reference pathway through KEGG orthologs, so not all of it need apply to this organism.
Class: Metabolism > Xenobiotics biodegradation and metabolism

## Reactions
* 3,4-Dihydroxybenzoate => 3-Carboxy-cis,cis-muconate. 3,4-Dihydroxybenzoate + Oxygen <=> 3-Carboxy-cis,cis-muconate (R01631, EC 1.13.11.3). Catalysed by protocatechuate 3,4-dioxygenase, alpha subunit: pcaG (SBC2_58770); protocatechuate 3,4-dioxygenase, beta subunit: pcaH (SBC2_58780).
